Teichoic acid biosynthesis - Alteracholeplasma palmae
KEGG pathway apal00552
Organism: Alteracholeplasma palmae (Prokaryotes > Bacteria > Mycoplasmatota > Acholeplasma)
The steps and any description are KEGG's general ones. This genome's genes are matched to them by orthology.
Class: Metabolism > Glycan biosynthesis and metabolism

Reactions
- di-trans,poly-cis-Undecaprenyl diphosphate => di-trans,poly-cis-Undecaprenyl phosphate. di-trans,poly-cis-Undecaprenyl diphosphate + H2O <=> di-trans,poly-cis-Undecaprenyl phosphate + Orthophosphate (R05627, EC 3.6.1.27). Catalysed by undecaprenyl-diphosphatase: uppP (BN85405010).
- Phosphatidylglycerol + Glc2-DAG => GroP-Glc2DAG. Phosphatidylglycerol + Glc2-DAG <=> 1,2-Diacyl-sn-glycerol + GroP-Glc2DAG (R12900, EC 2.7.8.20). Catalysed by lipoteichoic acid synthase: BN85402120.
- Phosphatidylglycerol + GroP-Glc2DAG => Polyglycerolphosphate lipoteichoic acid. n Phosphatidylglycerol + GroP-Glc2DAG <=> n 1,2-Diacyl-sn-glycerol + Polyglycerolphosphate lipoteichoic acid (R12901). Catalysed by lipoteichoic acid synthase: BN85402120.
- UDP-D-glucose + 1,2-Diacyl-sn-glycerol => alpha-Glc-DAG. UDP-D-glucose + 1,2-Diacyl-sn-glycerol <=> UDP + alpha-Glc-DAG (R12902, EC 2.4.1.337). Catalysed by 1,2-diacylglycerol 3-alpha-glucosyltransferase: BN85410350.
- UDP-D-galactose + alpha-Glc-DAG => GalGlc-DAG. UDP-D-galactose + alpha-Glc-DAG <=> UDP + GalGlc-DAG (R12903, EC 2.4.1.-). Catalysed by 1,2-diacylglycerol-3-alpha-glucose alpha-1,2-galactosyltransferase: cpoA (BN85411070).
- Phosphatidylglycerol + GroP-Gal-Glc-DAG => Polyglycerolphosphate lipoteichoic acid. n Phosphatidylglycerol + GroP-Gal-Glc-DAG <=> n 1,2-Diacyl-sn-glycerol + Polyglycerolphosphate lipoteichoic acid (R12813). Catalysed by lipoteichoic acid synthase: BN85402120.
